LPS core biosynthesis in Croceivirga radicis

Class: Bacterial outer membrane biogenesis. Proteins placed by automatic annotation (unreviewed entries).

Member: lipid IVA 3-deoxy-D-manno-octulosonic acid transferase (EC 2.4.99.12). Genes: BUL40_03500 (A0A1V6LU73)
  lipid IVA (E. coli) + CMP-3-deoxy-beta-D-manno-octulosonate = alpha-Kdo-(2->6)-lipid IVA (E. coli) + CMP + H(+) [RHEA:28066]
